Nicotinate and nicotinamide metabolism - Pseudomonas cichorii
KEGG pathway pci00760
Organism: Pseudomonas cichorii (Prokaryotes > Bacteria > other Gammaproteobacteria > Pseudomonas)
The steps and any description are KEGG's general ones. This genome's genes are matched to them by orthology.
Only part of this genome's gene assignments is listed here.
Class: Metabolism > Metabolism of cofactors and vitamins

[Reactions]
- Nicotinate D-ribonucleotide <=> Deamino-NAD+. ATP + Nicotinate D-ribonucleotide <=> Diphosphate + Deamino-NAD+ (R03005, EC 2.7.7.18). Catalysed by nicotinate-nucleotide adenylyltransferase: PCH70_44790.
- Succinate semialdehyde => Succinate. Succinate semialdehyde + NAD+ + H2O <=> Succinate + NADH + H+ (R00713, EC 1.2.1.16, 1.2.1.24). Catalysed by succinate-semialdehyde dehydrogenase: PCH70_21010.
- Succinate semialdehyde => Succinate. Succinate semialdehyde + NADP+ + H2O <=> Succinate + NADPH + H+ (R00714, EC 1.2.1.16). Catalysed by succinate-semialdehyde dehydrogenase: PCH70_21010.
- Nicotinate D-ribonucleotide => Nicotinate D-ribonucleoside. Nicotinate D-ribonucleotide + H2O <=> Nicotinate D-ribonucleoside + Orthophosphate (R03346, EC 3.1.3.5). Catalysed by 5'-nucleotidase: PCH70_30150; 5'/3'-nucleotidase: PCH70_12760.
- Deamino-NAD+ => Nicotinate D-ribonucleotide. Deamino-NAD+ + H2O <=> AMP + Nicotinate D-ribonucleotide (R03004, EC 3.6.1.22, 3.6.1.9). Catalysed by NAD+ diphosphatase: PCH70_22330; nucleoside triphosphate diphosphatase: PCH70_38100.
- NAD+ => Nicotinamide D-ribonucleotide. NAD+ + H2O <=> AMP + Nicotinamide D-ribonucleotide (R00103, EC 3.6.1.22, 3.6.1.9). Catalysed by NAD+ diphosphatase: PCH70_22330; nucleoside triphosphate diphosphatase: PCH70_38100.
- Nicotinamide D-ribonucleotide <=> NAD+. ATP + Nicotinamide D-ribonucleotide <=> Diphosphate + NAD+ (R00137, EC 2.7.7.18). Catalysed by nicotinate-nucleotide adenylyltransferase: PCH70_44790.
- Nicotinamide D-ribonucleotide => Nicotinamide-beta-riboside. Nicotinamide D-ribonucleotide + H2O <=> Nicotinamide-beta-riboside + Orthophosphate (R02323, EC 3.1.3.5). Catalysed by 5'-nucleotidase: PCH70_30150; 5'/3'-nucleotidase: PCH70_12760.
